Porphyrin and chlorophyll metabolism in unclassified Bacteroides (metagenomic species pangenome msp_0460)
Subsystem of Gut microbiome atlas model msp_0460, a genome-scale metabolic model of unclassified Bacteroides (metagenomic species pangenome msp_0460). It holds 32 reactions.
The model file names no subsystems; reactions are grouped by the subsystem or pathway that their identifiers have in BiGG, VMH, KEGG or MetaCyc, so a group may be only a fragment of its pathway.

reaction | equation | compartment | EC | gene rule | PMID
rxn00029: 5-Aminolevulinate hydro-lyase(adding 5-aminolevulinate and | 2 5-Aminolevulinate => 2 H2O + H+ + Porphobilinogen | cytosol | 4.2.1.24 | - | -
rxn00060: Porphobilinogen ammonia-lyase (polymerizing) | H2O + 4 Porphobilinogen => 4 NH3 + Hydroxymethylbilane | cytosol | 2.5.1.61, 4.3.1.8 | - | -
rxn02264: Hydroxymethylbilane hydro-lyase(cyclizing) | Hydroxymethylbilane <=> H2O + UroporphyrinogenIII | cytosol | 4.2.1.75 | - | -
rxn02287: S-Adenosyl-L-methionine:uroporphyrin-III C-methyltransferase | 2 S-Adenosyl-L-methionine + UroporphyrinogenIII <=> 2 S-Adenosyl-homocysteine + 2 H+ + Precorrin 2 | cytosol | 2.1.1.107 | - | -
rxn02775: S-Adenosyl-L-methionine:precorrin-4 C20-methyltransferase | S-Adenosyl-L-methionine + H+ + Precorrin 2 <=> S-Adenosyl-homocysteine + Precorrin 3A | cytosol | 2.1.1.130 | - | -
rxn03491: S-Adenosyl-L-methionine:1-precorrin-6Y C5,15-methyltransferase | 2 S-Adenosyl-L-methionine + Precorrin 6B <=> CO2 + 2 S-Adenosyl-homocysteine + 2 H+ + Precorrin 8 | cytosol | 2.1.1.132 | - | -
rxn03513: S-Adenosyl-L-methionine:precorrin-3B C17-methyltransferase | S-Adenosyl-L-methionine + Precorrin 3B <=> S-Adenosyl-homocysteine + 2 H+ + Precorrin 4 | cytosol | 2.1.1.131 | - | -
rxn03514: S-adenosyl-L-methionine:precorrin-4 C11 methyltransferase | S-Adenosyl-L-methionine + Precorrin 4 <=> S-Adenosyl-homocysteine + H+ + Precorrin 5 | cytosol | 2.1.1.133 | - | -
rxn04047: precorrin-3B C17-methyltransferase | S-Adenosyl-L-methionine + Cobalt-precorrin 3 <=> S-Adenosyl-homocysteine + H+ + Cobalt-precorrin 4 | cytosol | 2.1.1.131 | - | -
rxn04048: cobalt-precorrin-4 methyltransferase | S-Adenosyl-L-methionine + Cobalt-precorrin 4 <=> S-Adenosyl-homocysteine + Cobalt-precorrin 5 | cytosol | 2.1.1.133 | - | -
rxn07587 | S-Adenosyl-homocysteine + H+ + Cobalt-precorrin 6 => S-Adenosyl-L-methionine + Cobalt-precorrin 5B | cytosol | 2.1.1.195 | - | -
rxn14270: S-adenosyl-L-methionine:cobalt-factor-II C20-methyltransferase | S-Adenosyl-L-methionine + Cobalt-precorrin 2 <=> S-Adenosyl-homocysteine + Cobalt-factor III | cytosol | 2.1.1.151 | - | -
rxn07588 | S-Adenosyl-homocysteine + H+ + Cobalt-precorrin 7 => S-Adenosyl-L-methionine + Cobalt-precorrin 6B | cytosol | 2.1.1.-, 2.1.1.132 | - | -
rxn07586 | H+ + Acetaldehyde + Cobalt-precorrin 5B => H2O + Cobalt-precorrin 5 | cytosol | 3.7.1.12 | - | -
rxn03512: Precorrin 8X 11,12-methylmutase | H+ + Precorrin 8 <=> Hydrogenobyrinate | cytosol | 5.4.1.2 | - | -
rxn06887 | 2 H2O + 2 ATP + 2 L-Glutamine + Hydrogenobyrinate <=> 2 ADP + 2 Phosphate + 2 L-Glutamate + 2 H+ + Hydrogenobyrinate diamide | cytosol | 6.3.5.9 | - | -
rxn03540: adenosylcobyric acid synthase (glutamine-hydrolysing) | 4 H2O + 4 ATP + 4 L-Glutamine + Adenosyl cobyrinate diamide <=> 4 ADP + 4 Phosphate + 4 L-Glutamate + 4 H+ + Adenosylcobyric acid | cytosol | 6.3.5.10 | - | -
rxn06937: L-Glutamate:tRNA(Glu) ligase (AMP-forming) | ATP + L-Glutamate + H+ + tRNA-Glu => PPi + AMP + L-Glutamyl-tRNA-Glu | cytosol | 6.1.1.17, 6.1.1.24 | - | -
rxn06591: L-glutamate-semialdehyde: NADP+ | NADPH + H+ + L-Glutamyl-tRNA-Glu <=> NADP + L-Glutamate1-semialdehyde + tRNA-Glu | cytosol | 1.2.1.70 | - | -
rxn01629: (S)-4-Amino-5-oxopentanoate 4,5-aminomutase | 5-Aminolevulinate <=> L-Glutamate1-semialdehyde | cytosol | 5.4.3.8 | - | -
rxn06979 | 2 H2O + 2 ATP + 2 L-Glutamine + Cobyrinate <=> 2 ADP + 2 Phosphate + 2 L-Glutamate + 2 H+ + Cob(II)yrinate diamide | cytosol | 6.3.1.- | - | -
rxn10476: cobaltochelatase | H2O + ATP + Co2+ + Hydrogenobyrinate diamide <=> ADP + Phosphate + 2 H+ + Cob(II)yrinate diamide | cytosol | 6.6.1.2 | - | -
rxn02056: S-Adenosyl-L-methionine:uroporphyrin-III C-methyltransferase | 2 H+ + Siroheme => Sirohydrochlorin + Fe2+ | cytosol | 4.99.1.4 | - | -
rxn02774: S-Adenosyl-L-methionine:uroporphyrin-III C-methyltransferase | NADH + H+ + Sirohydrochlorin => NAD + Precorrin 2 | cytosol | 1.3.1.76, 2.1.1.107 | - | -
rxn00224: Protoporphyrin ferro-lyase | Protoporphyrin + Fe2+ => Heme + 2 H+ | cytosol | 4.99.1.1 | - | -
rxn02897: Nicotinate-nucleotide:dimethylbenzimidazole | Nicotinate ribonucleotide + Dimethylbenzimidazole <=> H+ + Niacin + alpha-Ribazole 5'-phosphate | cytosol | 2.4.2.21 | - | -
rxn03538: Adenosylcobalamin 5'-phosphate synthase | alpha-Ribazole + Adenosylcobinamide-GDP <=> GMP + Calomide | cytosol | 2.7.8.26 | - | -
rxn08194: cob(I)alamin adenosyltransferase | ATP + Cbl <=> Calomide + Triphosphate | cytosol | 2.5.1.17 | - | -
rxn03535: ATP:cob(I)yrinic acid-a,c-diamide Cobeta-adenosyltransferase | Triphosphate + Adenosyl cobyrinate diamide => ATP + Cob(I)yrinate diamide | cytosol | 2.5.1.17 | - | -
rxn05029: ATP:cobinamide Cobeta-adenosyltransferase | Triphosphate + Adenosyl cobinamide => ATP + Cobinamide | cytosol | 2.5.1.17 | - | -
rxn04045: sirohydrochlorin cobalt-lyase | Cobalt-precorrin 2 => 2 H+ + Co2+ + Sirohydrochlorin | cytosol | 4.99.1.3 | - | -
rxn04052: precorrin-8X methylmutase | Cobalt-precorrin 8 <=> Cobyrinate | cytosol | 5.4.1.2 | - | -